Cyanoamino acid metabolism - Veillonella rogosae
KEGG pathway vrg00460
Organism: Veillonella rogosae (Prokaryotes > Bacteria > other Bacillota > Veillonella)
The steps and any description are KEGG's general ones. This genome's genes are matched to them by orthology.
Class: Metabolism > Metabolism of other amino acids

Reactions:
* L-Asparagine => L-Aspartate. L-Asparagine + H2O <=> L-Aspartate + Ammonia (R00485, EC 3.5.1.1). Catalysed by L-asparaginase: OKW85_01480.
* Glycine <=> L-Serine. 5,10-Methylenetetrahydrofolate + Glycine + H2O <=> Tetrahydrofolate + L-Serine (R00945, EC 2.1.2.1). Catalysed by glycine hydroxymethyltransferase: OKW85_03985.
